Tetrahydrofolate biosynthesis in Mycolicibacterium tusciae

Class: Cofactor biosynthesis. Proteins placed by automatic annotation (unreviewed entries).

Sub-pathway: 2-amino-4-hydroxy-6-hydroxymethyl-7,8-dihydropteridine diphosphate from 7,8-dihydroneopterin triphosphate
Step 3 of 4: dihydroneopterin aldolase (EC 4.1.2.25); 7,8-dihydroneopterin oxygenase (EC 1.13.11.81). Genes: BST47_14425 (A0A1X0JNU2)
  7,8-dihydroneopterin = 6-hydroxymethyl-7,8-dihydropterin + glycolaldehyde [RHEA:10540]
  7,8-dihydroneopterin + O2 = 7,8-dihydroxanthopterin + glycolaldehyde + formate + H(+) [RHEA:45332]
Step 4 of 4: 2-amino-4-hydroxy-6-hydroxymethyldihydropteridine diphosphokinase (EC 2.7.6.3). Genes: BST47_14420 (A0A1X0JNN4)
  6-hydroxymethyl-7,8-dihydropterin + ATP = (7,8-dihydropterin-6-yl)methyl diphosphate + AMP + H(+) [RHEA:11412]

Sub-pathway: 5,6,7,8-tetrahydrofolate from 7,8-dihydrofolate
Step 1 of 1: dihydrofolate reductase (EC 1.5.1.3). Genes: BST47_21000 (A0A1X0JKT6)
  (6S)-5,6,7,8-tetrahydrofolate + NADP(+) = 7,8-dihydrofolate + NADPH + H(+) [RHEA:15009]

Not placed at a step:
Other members. Genes: BST47_03875 (A0A1X0JZ41)
